# Carbohydrate metabolism > starch metabolism > degradation > hydrolysis and phosphorolysis > amylase activities > beta amylase

Organism: Anthoceros agrestis
Source: MapMan bin assignment (PLAZA 5.0)

Genes assigned to this bin (3):
- AagrBONN_evm.TU.Sc2ySwM_117.1791
- AagrBONN_evm.TU.Sc2ySwM_117.3187
- AagrBONN_evm.TU.Sc2ySwM_362.2644

Identifier: 3.2.3.3.1.2
Parent bin: Carbohydrate metabolism > starch metabolism > degradation > hydrolysis and phosphorolysis > amylase activities
